# Biotin metabolism - Merops nubicus (carmine bee-eater)
KEGG pathway mnb00780
Organism: Merops nubicus (carmine bee-eater) (Eukaryotes > Animals > Birds > other Telluraves)
Projected from a reference pathway through KEGG orthologs, so not all of it need apply to this organism.
Class: Metabolism > Metabolism of cofactors and vitamins

[Reactions]
Malonyl-[acp] methyl ester => 3-Ketoglutaryl-[acp] methyl ester. Malonyl-[acp] methyl ester + Malonyl-[acyl-carrier protein] <=> 3-Ketoglutaryl-[acp] methyl ester + CO2 + Acyl-carrier protein (R10115, EC 2.3.1.179). Catalysed by 3-oxoacyl-[acyl-carrier-protein] synthase II: OXSM (103770811).
Glutaryl-[acp] methyl ester => 3-Ketopimeloyl-[acp] methyl ester. Glutaryl-[acp] methyl ester + Malonyl-[acyl-carrier protein] <=> 3-Ketopimeloyl-[acp] methyl ester + CO2 + Acyl-carrier protein (R10119, EC 2.3.1.179). Catalysed by 3-oxoacyl-[acyl-carrier-protein] synthase II: OXSM.
Biotin => Biotinyl-5'-AMP. ATP + Biotin <=> Diphosphate + Biotinyl-5'-AMP (R01074, EC 6.3.4.10, 6.3.4.11, 6.3.4.15, 6.3.4.9). Catalysed by biotin---protein ligase: HLCS (103771810).
Biotinyl-5'-AMP => Holo-[carboxylase]. Biotinyl-5'-AMP + Apo-[carboxylase] <=> AMP + Holo-[carboxylase] (R05145, EC 6.3.4.10, 6.3.4.11, 6.3.4.15, 6.3.4.9). Catalysed by biotin---protein ligase: HLCS.
Biocytin => L-Lysine + Biotin. Biocytin + H2O <=> Biotin + L-Lysine (R01077, EC 3.5.1.12). Catalysed by biotinidase: BTD (103777184).
